Organism: Zoysia japonica ssp. nagirizaki
Source: MapMan bin assignment (PLAZA 5.0)

Heterodimer (4):
Zjn_sc00010.1.g04310.1.am.mk, Zjn_sc00010.1.g04320.1.am.mk, Zjn_sc00010.1.g04340.1.am.mk, Zjn_sc00010.1.g04290.1.sm.mkhc

Assembly (15):
Zjn_sc00053.1.g02920.1.sm.mkhc, Zjn_sc00004.1.g01100.1.sm.mkhc, Zjn_sc00001.1.g03010.1.sm.mk, Zjn_sc00066.1.g02720.1.sm.mkhc, Zjn_sc00108.1.g00810.1.sm.mk, Zjn_sc00410.1.g00020.1.am.mkhc, Zjn_sc00039.1.g02160.1.sm.mkhc, Zjn_sc00001.1.g06280.1.am.mk, Zjn_sc00059.1.g00640.1.sm.mkhc, Zjn_sc00007.1.g02900.1.sm.mkhc, Zjn_sc00014.1.g07890.1.sm.mkhc, Zjn_sc00049.1.g02970.1.sm.mkhc, Zjn_sc00003.1.g15500.1.am.mk, Zjn_sc00058.1.g01810.1.cf.mkhc, Zjn_sc03805.1.g00010.1.am.mk

Regulation (7):
Zjn_sc00016.1.g06900.1.sm.mkhc, Zjn_sc00018.1.g06990.1.sm.mk, Zjn_sc00067.1.g00860.1.sm.mkhc, Zjn_sc00096.1.g00150.1.am.mk, Zjn_sc00096.1.g00160.1.sm.mkhc, Zjn_sc00114.1.g00050.1.sm.mkhc, Zjn_sc00136.1.g00070.1.sm.mkhc

MapMan bin: Photosynthesis > calvin cycle > ribulose-1,5-bisphosphat carboxylase/oxygenase (RuBisCo) activity
Identifier: 1.2.1
Parent bin: Photosynthesis > calvin cycle
Child terms with annotated genes: Photosynthesis > calvin cycle > ribulose-1,5-bisphosphat carboxylase/oxygenase (RuBisCo) activity > RuBisCo heterodimer (4); Photosynthesis > calvin cycle > ribulose-1,5-bisphosphat carboxylase/oxygenase (RuBisCo) activity > RuBisCo assembly (15); Photosynthesis > calvin cycle > ribulose-1,5-bisphosphat carboxylase/oxygenase (RuBisCo) activity > RuBisCo regulation (7)
